Organism: Duganella radicis. Proteins placed by automatic annotation (unreviewed entries).

Member: UDP-glucose 4-epimerase (EC 5.1.3.2). Genes: galE (GM676_28790, A0A6L6PR04)
  UDP-alpha-D-glucose = UDP-alpha-D-galactose [RHEA:22168]

Pathway: galactose metabolism (carbohydrate metabolism) in Duganella radicis.
